Glycerolipid metabolism - Microbacterium paraoxydans
KEGG pathway mpao00561
Organism: Microbacterium paraoxydans (Prokaryotes > Bacteria > Actinomycetota > Microbacterium)
Projected from a reference pathway through KEGG orthologs, so not all of it need apply to this organism.
Class: Metabolism > Lipid metabolism

Reactions
* 1-Acyl-sn-glycerol 3-phosphate => Phosphatidate. Phosphatidate + CoA <=> 1-Acyl-sn-glycerol 3-phosphate + Acyl-CoA (R02241, EC 2.3.1.51). Catalysed by 1-acyl-sn-glycerol-3-phosphate acyltransferase: IZR02_06585, IZR02_10365.
* sn-Glycerol 3-phosphate => Glycerol. sn-Glycerol 3-phosphate + H2O <=> Glycerol + Orthophosphate (R00841, EC 3.1.3.21). Catalysed by glycerol-1-phosphatase: IZR02_10650.
* Glycerol => sn-Glycerol 3-phosphate. ATP + Glycerol <=> ADP + sn-Glycerol 3-phosphate (R00847, EC 2.7.1.30). Catalysed by glycerol kinase: glpK (IZR02_07510).
* 1,2-Diacyl-sn-glycerol => Phosphatidate. ATP + 1,2-Diacyl-sn-glycerol <=> ADP + Phosphatidate (R02240, EC 2.7.1.107). Catalysed by diacylglycerol kinase (ATP): IZR02_08700.
* 1,2-Diacyl-sn-glycerol => 1,2-Diacyl-3-alpha-D-glucosyl-sn-glycerol. UDP-glucose + 1,2-Diacyl-sn-glycerol <=> UDP + 1,2-Diacyl-3-alpha-D-glucosyl-sn-glycerol (R10850, EC 2.4.1.337). Catalysed by 1,2-diacylglycerol 3-alpha-glucosyltransferase: IZR02_15475.
* Glycerone => Glycerone phosphate. Phosphoenolpyruvate + Glycerone <=> Pyruvate + Glycerone phosphate (R01012, EC 2.7.1.121). Catalysed by phosphoenolpyruvate---glycerone phosphotransferase subunit DhaK: dhaK (IZR02_04600); phosphoenolpyruvate---glycerone phosphotransferase subunit DhaL: dhaL (IZR02_04605).
* D-Glyceraldehyde <=> D-Glycerate. D-Glyceraldehyde + NAD+ + H2O <=> D-Glycerate + NADH + H+ (R01752, EC 1.2.1.3). Catalysed by aldehyde dehydrogenase (NAD+): IZR02_09915.
* D-Glycerate => 2-Phospho-D-glycerate. D-Glycerate + ATP <=> 2-Phospho-D-glycerate + ADP (R08572, EC 2.7.1.165). Catalysed by glycerate 2-kinase: IZR02_14505.
* Glycerol <=> D-Glyceraldehyde. Glycerol + NADP+ <=> D-Glyceraldehyde + NADPH + H+ (R01041, EC 1.1.1.2). Catalysed by alcohol dehydrogenase (NADP+): IZR02_02325.
